# Secondary Metabolites: Isoprenoid Biosynthesis (Nonmevalonate Pathway) (SMP0446811)

Organism: Prevotella disiens FB035-09AN
Category: Metabolite Pathway / Metabolic
Propagated by homology from SMP0000991

## Description
The biosynthesis of isoprenoids starts with a D-glyceraldehyde 3-phosphate interacting with a hydrogen ion through a 1-deoxyxylulose-5-phosphate synthase resulting in a carbon dioxide and 1-Deoxy-D-xylulose. The latter compound then interacts with a hydrogen ion through a NADPH driven 1-deoxy-D-xylulose 5-phosphate reductoisomerase resulting in a NADP and a 2-C-methyl-D-erythritol 4-phosphate. The latter compound then interacts with a cytidine triphosphate and a hydrogen ion through a 4-diphosphocytidyl-2C-methyl-D-erythritol synthase resulting in a pyrophosphate and a 4-(cytidine 5'-diphospho)-2-C-methyl-D-erythritol. The latter compound is then phosphorylated through an ATP driven 4-diphosphocytidyl-2-C-methylerythritol kinase resulting in a release of an ADP, a hydrogen ion and a 2-phospho-4-(cytidine 5'-diphospho)-2-C-methyl-D-erythritol. The latter compound then interacts with a 2C-methyl-D-erythritol 2,4-cyclodiphosphate synthase resulting in the release of a 2-C-methyl-D-erythritol-2,4-cyclodiphosphate resulting in the release of a cytidine monophosphate and 2-C-methyl-D-erythritol-2,4-cyclodiphosphate. The latter compound then interacts with a reduced flavodoxin through a 1-hydroxy-2-methyl-2-(E)-butenyl 4-diphosphate synthase resulting in the release of a water molecule, a hydrogen ion, an oxidized flavodoxin and a 1-hydroxy-2-methyl-2-(E)-butenyl 4-diphosphate. The compound 1-hydroxy-2-methyl-2-(E)-butenyl 4-diphosphate can interact with an NADPH,a hydrogen ion through a 1-hydroxy-2-methyl-2-(E)-butenyl 4-diphosphate reductase resulting in a NADP, a water molecule and either a Dimethylallylpyrophosphate or a Isopentenyl pyrophosphate. These two last compounds can be are isomers that can be produced through a isopentenyl diphosphate isomerase. Dimethylallylpyrophosphate interacts with the isopentenyl pyrophosphate through a geranyl diphosphate synthase / farnesyl diphosphate synthase resulting in a pyrophosphate and a geranyl--PP. The latter compound interacts with a Isopentenyl pyrophosphate through a geranyl diphosphate synthase / farnesyl diphosphate synthase resulting in the release of a pyrophosphate and a farnesyl pyrophosphate. The latter compound interacts with isopentenyl pyrophosphate either through a undecaprenyl diphosphate synthase resulting in a release of a pyrophosphate and a di-trans,octa-cis-undecaprenyl diphosphate or through a octaprenyl diphosphate synthase resulting in a pyrophosphate and an octaprenyl diphosphate

## Reactions among these elements
1. NADPH + Hydrogen Ion + 1-Deoxy-D-xylulose 5-phosphate => NADP + 2-C-methyl-D-erythritol 4-phosphate; catalyst: 1-deoxy-D-xylulose 5-phosphate reductoisomerase
2. 2-C-Methyl-D-erythritol 4-phosphate <=> 1-Deoxy-D-xylulose 5-phosphate; catalyst: 1-deoxy-D-xylulose 5-phosphate reductoisomerase

## Proteins
1-deoxy-D-xylulose-5-phosphate synthase; 1-deoxy-D-xylulose 5-phosphate reductoisomerase; 2-C-methyl-D-erythritol 4-phosphate cytidylyltransferase; 4-diphosphocytidyl-2-C-methyl-D-erythritol kinase; 2-C-methyl-D-erythritol 2,4-cyclodiphosphate synthase; 4-hydroxy-3-methylbut-2-en-1-yl diphosphate synthase (flavodoxin); 4-hydroxy-3-methylbut-2-enyl diphosphate reductase; Pyruvate dehydrogenase

## Genes in the diagram
dxs, dxr, ispD, ispE, ispF, ispG, ispH, HMPREF9296_0673

## Compounds and other labels in the diagram
1-Deoxy-D-xylulose 5-phosphate; 1-hydroxy-2-methyl-2-(E)-butenyl 4-diphosphate;  2-C-Methyl-D-erythritol-2,4-cyclodiphosphate; 2-C-methyl-D-erythritol 2,4-cyclodiphosphate synthase; 2-C-methyl-D-erythritol 4-phosphate; 2-C-methyl-D-erythritol 4-phosphate cytidylyltransferase; 2-phospho-4-(cytidine 5'-diphospho)-2-C-methyl-D-erythritol; 4-(cytidine 5'-diphospho)-2-C-methyl-D-erythritol; 4Fe-4S; Adenosine diphosphate; Adenosine triphosphate; an oxidized flavodoxin; a reduced flavodoxin; Carbon dioxide; Cobalt; Cytidine monophosphate; Cytidine triphosphate; D-Glyceraldehyde 3-phosphate; Dimethylallylpyrophosphate; FAD; Hydrogen Ion; Isopentenyl pyrophosphate; Magnesium; Manganese; NADH; NADP; NADPH; Phosphate; Pyrophosphate; Water; Zinc (II) ion